Pathway: Mucin type O-glycan biosynthesis - Myxocyprinus asiaticus (Chinese sucker)
KEGG pathway masi00512
Organism: Myxocyprinus asiaticus (Chinese sucker) (Eukaryotes > Animals > Fishes > Cypriniformes)
Derived from the reference map by orthology, which does not show that the pathway is active here.
Class: Metabolism > Glycan biosynthesis and metabolism

O-glycan biosynthesis, mucin type core (module M00056, partly present)
1) [Protein]-L-serine + UDP-N-acetyl-D-galactosamine => Tn antigen. UDP-N-acetyl-D-galactosamine + [Protein]-L-serine <=> UDP + Tn antigen (R05907, EC 2.4.1.41). Catalysed by polypeptide N-acetylgalactosaminyltransferase: galnt14 (127410208), 127410953, 127411810, 127412715, 127414129, 127416479, galnt6 (127419034), 127419206, 127419604, 127420107, 127421443, 127421463, 127422340, 127425361, 127425491, 127425492, galnt17 (127429699), galnt10 (127430657), 127431852, 127434243, 127435118, galnt18a (127435955), galnt8b.1 (127436405), 127437501, 127437817, 127439565, 127440534, galnt7 (127443897), galntl6 (127443899), 127444863, 127445467, 127446831, 127446838, 127447642, 127448061, 127448068, galnt3 (127448408), 127452871, 127453910, 127455373.
2) Tn antigen => Thomsen-Friedenreich antigen. UDP-D-galactose + Tn antigen <=> UDP + Thomsen-Friedenreich antigen (R05908, EC 2.4.1.122). Catalysed by glycoprotein-N-acetylgalactosamine 3-beta-galactosyltransferase: c1galt1la (127419167), 127420948, 127446503, 127449049.
3) Thomsen-Friedenreich antigen => (Gal)1 (GalNAc)1 (GlcNAc)1 (Ser/Thr)1. UDP-N-acetyl-D-glucosamine + Thomsen-Friedenreich antigen <=> UDP + G00025 (R05912, EC 2.4.1.102). Catalysed by beta-1,6-N-acetylglucosaminyltransferase 4: 127438442.
4) From the product of step 1: Tn antigen => (GalNAc)1 (GlcNAc)1 (Ser/Thr)1. Reaction R05909. No gene is listed for this step.
5) (GalNAc)1 (GlcNAc)1 (Ser/Thr)1 => (GalNAc)1 (GlcNAc)2 (Ser/Thr)1. Reaction R05915. No gene is listed for this step.
6) From the product of step 1: Tn antigen => (GalNAc)1 (GlcNAc)1 (Ser/Thr)1. Reaction R05910. No gene is listed for this step.

Further reactions
- Tn antigen => Sialyl-Tn antigen. CMP-N-acetylneuraminate + Tn antigen <=> CMP + Sialyl-Tn antigen (R05911, EC 2.4.3.3). Catalysed by alpha-N-acetylgalactosaminide alpha-2,6-sialyltransferase (sialyltransferase 7A): 127423265, 127427050.
- Thomsen-Friedenreich antigen => Sialyl T antigen. CMP-N-acetylneuraminate + Thomsen-Friedenreich antigen <=> CMP + Sialyl T antigen (R05913, EC 2.4.3.4). Catalysed by beta-galactoside alpha-2,3-sialyltransferase (sialyltransferase 4A): 127420738; beta-galactoside alpha-2,3-sialyltransferase (sialyltransferase 4B): 127417411, 127456423.
- Sialyl T antigen => (Gal)1 (GalNAc)1 (Neu5Ac)2 (Ser/Thr)1. CMP-N-acetylneuraminate + Sialyl T antigen <=> CMP + G00027 (R05914, EC 2.4.3.3, 2.4.3.7). Catalysed by N-acetylgalactosaminide alpha-2,6-sialyltransferase (sialyltransferase 7C): 127440346, 127442027; N-acetylgalactosaminide alpha-2,6-sialyltransferase (sialyltransferase 7D): st6galnac4 (127429272); alpha-N-acetylgalactosaminide alpha-2,6-sialyltransferase (sialyltransferase 7A): 127423265, 127427050; alpha-N-acetylgalactosaminide alpha-2,6-sialyltransferase (sialyltransferase 7B): 127423579, 127426943, st6galnac2 (127450380).
- Thomsen-Friedenreich antigen => (Gal)1 (GalNAc)1 (Neu5Ac)1 (Ser/Thr)1. CMP-N-acetylneuraminate + Thomsen-Friedenreich antigen <=> CMP + G10794 (R12704, EC 2.4.3.3). Catalysed by alpha-N-acetylgalactosaminide alpha-2,6-sialyltransferase (sialyltransferase 7A): 127423265, 127427050; alpha-N-acetylgalactosaminide alpha-2,6-sialyltransferase (sialyltransferase 7B): 127423579, 127426943, st6galnac2.
- Thomsen-Friedenreich antigen => (Gal)1 (GalNAc)1 (GlcNAc)1 (Ser/Thr)1. UDP-N-acetyl-D-glucosamine + Thomsen-Friedenreich antigen <=> UDP + G13153 (R12705). Catalysed by beta-1,3-N-acetylglucosaminyltransferase 3: 127414726, 127423798, 127423799.
- (GalNAc)1 (GlcNAc)1 (Ser/Thr)1 => (Gal)1 (GalNAc)1 (GlcNAc)1 (Ser/Thr)1. UDP-D-galactose + G00031 <=> UDP + G00032 (R07628, EC 2.4.1.-). Catalysed by beta-1,4-galactosyltransferase 5: 127418927, 127419795.
